Pyridoxal phosphate biosynthesis in Porifericola rhodea NBRC 107748

Genome GCF_030506305.1 (Bacteroidota); 5 of 8 orthologous groups present.

- PdxB, 4-phosphoerythronate dehydrogenase (COG1052; EC 1.1.1.290): PZB74_RS09335 (WP_302242324.1, 316 aa), PZB74_RS11550 (WP_302236095.1, 332 aa), PZB74_RS17515 (WP_302238459.1, 312 aa)
- dxs, Deoxyxylulose-5-phosphate synthase (COG1154; EC 2.2.1.7): PZB74_RS06500 (WP_302241568.1, 640 aa)
- pdxA, 4-hydroxy-L-threonine phosphate dehydrogenase PdxA (COG1995; EC 1.1.1.262): PZB74_RS03410 (WP_302240785.1, 342 aa)
- pdxJ, Pyridoxine 5'-phosphate synthase PdxJ (COG0854; EC 2.6.99.2): PZB74_RS08400 (WP_302242098.1, 237 aa)
- pdxH, Pyridoxine/pyridoxamine 5'-phosphate oxidase (COG0259; EC 1.4.3.5): PZB74_RS00075 (WP_302239750.1, 214 aa)
Not found in this genome: pdxK (COG2240), SNZ1 (COG0214), SNZ2 (COG0311)
